One subsystem of AGORA2 Bacillus nealsonii AAU1, a genome-scale metabolic model of Bacillus nealsonii AAU1, version 2.01: 3 reactions and 4 genes.

1. 8-amino-7-oxononanoate synthase, EC 2.3.1.47
   L-alanine + H+ + Pimeloyl-CoA ⇌ 8-Amino-7-oxononanoate + CO2 + CoA  (cytosol)
   Genes: 1202533.3.1755.peg
   MetaNetX MNXR733

2. biotin-[acetyl-CoA-carboxylase] ligase, irreversible, EC 6.2.1.11, 6.3.4.9, 6.3.4.10, 6.3.4.11, 6.3.4.15
   Biotinyl-5-AMP + Diphosphate → ATP + Biotin + H+  (cytosol)
   Genes: g.31084.CDS.2726
   MetaNetX MNXR934

3. biotin-carboxyl-carrier-protein:carbon-dioxide ligase (ADP-forming)
   Holocarboxylase (biotin covalent bound to Lys residue of apoC) + ATP + Bicarbonate → ADP + Carboxybiotin-carboxyl-carrier protein + H+ + phosphate  (cytosol)
   Genes: g.31084.CDS.2726 and g.31084.CDS.2303 and g.31084.CDS.2726 and g.31084.CDS.2585

Subsystem: Biotin metabolism